RNA processing > organelle machinery > RNA modification > tRNA modification
Punica granatum, MapMan bin assignment (PLAZA 5.0)

Identifier: 16.11.3.1
Parent bin: RNA processing > organelle machinery > RNA modification
Child terms with annotated genes: RNA processing > organelle machinery > RNA modification > tRNA modification > MnmA pathway (1); RNA processing > organelle machinery > RNA modification > tRNA modification > GTPase (TrmE) (1)

RNA processing > organelle machinery > RNA modification > tRNA modification > MnmA pathway (1):
- PGR102G0832

RNA processing > organelle machinery > RNA modification > tRNA modification > GTPase (TrmE) (1):
PGR044G0799
